Pathway: Tryptophan metabolism - Planococcus koreensis
KEGG pathway pkw00380
Organism: Planococcus koreensis (Prokaryotes > Bacteria > Bacilli > Planococcus)
Genes are placed on KEGG's reference pathway by orthology. The organism may not use every step.
Only part of this genome's gene assignments is listed here.
Class: Metabolism > Amino acid metabolism

Reactions
2-Oxoadipate => Glutaryl-CoA. 2-Oxoadipate + CoA + NAD+ <=> Glutaryl-CoA + CO2 + NADH + H+ (R01933, EC 1.2.1.-). Catalysed by dihydrolipoyl dehydrogenase: lpdA (ACM1PH_04615).
